Organism: Indicator maculatus. Proteins placed by automatic annotation (unreviewed entries).

Sub-pathway: pyridoxine 5'-phosphate from D-erythrose 4-phosphate
Step 3 of 5: phosphoserine transaminase (EC 2.6.1.52). Genes: Psat1 (INDMAC_R12989, A0A7L1GAM5)
  O-phospho-L-serine + 2-oxoglutarate = 3-phosphooxypyruvate + L-glutamate [RHEA:14329]

Pathway: pyridoxine 5'-phosphate biosynthesis (cofactor biosynthesis) in Indicator maculatus.
